EGFR Transactivation by Gastrin

Organism: Sus scrofa
Source: Reactome R-SSC-2179392

Inferred computationally, by protein orthology, from the curated human pathway; names of forms and residue numbers follow that pathway's proteins.

Evidence (PubMed): 16816139, 20398727

Part of: Gastrin-CREB signalling pathway via PKC and MAPK

Steps in order:

1. Mature HBEGF binds to EGFR, triggering dimerisation and autophosphorylation of the receptor
Reaction: HBEGF(63-148) [extracellular region] + EGFR [plasma membrane] => HB-EGF:p-6Y-EGFR dimer [plasma membrane]
Where:
  HB-EGF:p-6Y-EGFR dimer = complex of 2 HB-EGF:p-6Y-EGFR
  HB-EGF:p-6Y-EGFR = complex of HBEGF(63-148), p-6Y-EGFR
  p-6Y-EGFR: with O4'-phospho-L-tyrosine at 1016, O4'-phospho-L-tyrosine at 1069, O4'-phospho-L-tyrosine at 1092, O4'-phospho-L-tyrosine at 1110, O4'-phospho-L-tyrosine at 1172, O4'-phospho-L-tyrosine at 1197
Evidence (PubMed): 1840698, 9135143
Leads to: step 2

2. GRB2:SOS1 binds to HBEGF:p-Y-EGFR
Reaction: HB-EGF:p-6Y-EGFR dimer [plasma membrane] + GRB2-1:SOS1 [cytosol] => GRB2:SOS1:HB-EGF:p-6Y-EGFR [plasma membrane]
Where:
  GRB2-1:SOS1 = complex of SOS1, GRB2-1
  GRB2:SOS1:HB-EGF:p-6Y-EGFR = complex of HB-EGF:p-6Y-EGFR dimer, GRB2-1:SOS1
Evidence (PubMed): 7518560, 7527043
Leads to: step 3
Leads on, in another pathway, to: RAS GEFs promote RAS nucleotide exchange (in RAF/MAP kinase cascade)

3. SOS1-mediated nucleotide exchange of RAS (HB-EFG-initiated)
Reaction: GTP [cytosol] + p21 RAS:GDP [plasma membrane] => GDP [cytosol] + p21 RAS:GTP [plasma membrane]
Catalysed by: GRB2:SOS1:HB-EGF:p-6Y-EGFR [plasma membrane], guanyl-nucleotide exchange factor activity
Where:
  p21 RAS:GDP = complex of GDP, mature p21 RAS
  mature p21 RAS = any of S-Farn-Me-PalmS KRAS4A, S-Farn-Me PalmS NRAS, S-Farn-Me-2xPalmS HRAS
  S-Farn-Me-PalmS KRAS4A: with S-farnesyl-L-cysteine methyl ester at 186, S-palmitoyl-L-cysteine at 180
  S-Farn-Me PalmS NRAS: with S-farnesyl-L-cysteine methyl ester at 186, S-palmitoyl-L-cysteine at 181
  S-Farn-Me-2xPalmS HRAS: with S-farnesyl-L-cysteine methyl ester at 186, S-palmitoyl-L-cysteine at 181, S-palmitoyl-L-cysteine at 184
  p21 RAS:GTP = complex of GTP, mature p21 RAS
Evidence (PubMed): 8493579

4. Diacylgycerol activates Protein kinase C, alpha type
Reaction: PRKCA [cytosol] + DAG [plasma membrane] => Protein Kinase C, alpha type: DAG [plasma membrane]
Catalysed by: PRKCA [cytosol], diacylglycerol binding
Where:
  DAG = 1,2-diacyl-sn-glycerol
  Protein Kinase C, alpha type: DAG = complex of PRKCA, DAG
Evidence (PubMed): 11997388, 11588141
Follows, from another pathway: Activated Phospholipase C beta-1 hydrolyzes 1-Phosphatidyl-D-myo-inositol 4,5-bisphosphate (in Acetylcholine regulates insulin secretion)
Leads to: step 5
Leads on, in another pathway, to: Protein kinase C, alpha type phosphorylates MARCKS (in Acetylcholine regulates insulin secretion)

5. Activated PKC-alpha activate MMP3
Reaction: MMP3 => MMP3(100-477)
Location: extracellular region
Catalysed by: Protein Kinase C, alpha type: DAG [plasma membrane], calcium,diacylglycerol-dependent serine/threonine kinase activity (EC 2.7.11.13)
Evidence (PubMed): 11836255

Members (9): EGFR, GRB2, HBEGF, HRAS, KRAS, MMP3, NRAS, PRKCA, SOS1